A KEGG organism pathway
Organism: Clavibacter michiganensis subsp. michiganensis (Prokaryotes > Bacteria > Actinomycetota > Clavibacter)
Derived from the reference map by orthology, which does not show that the pathway is active here.

## Reaction sequence 1
1) Pyruvate => (S)-2-Acetolactate. (S)-2-Acetolactate + CO2 <=> 2 Pyruvate (R00226, EC 2.2.1.6). Catalysed by acetolactate synthase I/II/III large subunit: ilvG (CMM_0682), ilvB (CMM_1094); acetolactate synthase I/III small subunit: ilvH (CMM_1095).
2) (S)-2-Acetolactate <=> 3-Hydroxy-3-methyl-2-oxobutanoic acid (R05071, EC 1.1.1.86). Catalysed by ketol-acid reductoisomerase: ilvC (CMM_1096).
3) 3-Hydroxy-3-methyl-2-oxobutanoic acid <=> (R)-2,3-Dihydroxy-3-methylbutanoate. (R)-2,3-Dihydroxy-3-methylbutanoate + NADP+ <=> 3-Hydroxy-3-methyl-2-oxobutanoic acid + NADPH + H+ (R04440, EC 1.1.1.86). Catalysed by ketol-acid reductoisomerase: ilvC.
* Alternative to steps 2-3: (S)-2-Acetolactate => (R)-2,3-Dihydroxy-3-methylbutanoate. (R)-2,3-Dihydroxy-3-methylbutanoate + NADP+ <=> (S)-2-Acetolactate + NADPH + H+ (R04439, EC 1.1.1.86). Catalysed by ketol-acid reductoisomerase: ilvC.
4) (R)-2,3-Dihydroxy-3-methylbutanoate => 3-Methyl-2-oxobutanoic acid. (R)-2,3-Dihydroxy-3-methylbutanoate <=> 3-Methyl-2-oxobutanoic acid + H2O (R04441, EC 4.2.1.9). Catalysed by dihydroxy-acid dehydratase: ilvD (CMM_1093).
5) 3-Methyl-2-oxobutanoic acid => L-Valine. L-Valine + 2-Oxoglutarate <=> 3-Methyl-2-oxobutanoic acid + L-Glutamate (R01214, EC 2.6.1.42). Catalysed by branched-chain amino acid aminotransferase: ilvE (CMM_1105).
6) New starting compound: 2-Oxobutanoate => (S)-2-Aceto-2-hydroxybutanoate. Pyruvate + 2-Oxobutanoate <=> (S)-2-Aceto-2-hydroxybutanoate + CO2 (R08648, EC 2.2.1.6). Catalysed by acetolactate synthase I/II/III large subunit: ilvG, ilvB; acetolactate synthase I/III small subunit: ilvH.
7) (S)-2-Aceto-2-hydroxybutanoate <=> (R)-3-Hydroxy-3-methyl-2-oxopentanoate (R05069, EC 1.1.1.86). Catalysed by ketol-acid reductoisomerase: ilvC.
8) (R)-3-Hydroxy-3-methyl-2-oxopentanoate <=> (R)-2,3-Dihydroxy-3-methylpentanoate. (R)-2,3-Dihydroxy-3-methylpentanoate + NADP+ <=> (R)-3-Hydroxy-3-methyl-2-oxopentanoate + NADPH + H+ (R05068, EC 1.1.1.86). Catalysed by ketol-acid reductoisomerase: ilvC.
9) (R)-2,3-Dihydroxy-3-methylpentanoate => (S)-3-Methyl-2-oxopentanoic acid. (R)-2,3-Dihydroxy-3-methylpentanoate <=> (S)-3-Methyl-2-oxopentanoic acid + H2O (R05070, EC 4.2.1.9). Catalysed by dihydroxy-acid dehydratase: ilvD.
10) (S)-3-Methyl-2-oxopentanoic acid => L-Isoleucine. L-Isoleucine + 2-Oxoglutarate <=> (S)-3-Methyl-2-oxopentanoic acid + L-Glutamate (R02199, EC 2.6.1.42). Catalysed by branched-chain amino acid aminotransferase: ilvE.

## Reaction sequence 2
1) 3-Methyl-2-oxobutanoic acid + Acetyl-CoA => alpha-Isopropylmalate. alpha-Isopropylmalate + CoA <=> Acetyl-CoA + 3-Methyl-2-oxobutanoic acid + H2O (R01213, EC 2.3.3.13). Catalysed by 2-isopropylmalate synthase: leuA (CMM_1576).
2) alpha-Isopropylmalate <=> (2R,3S)-3-Isopropylmalate. alpha-Isopropylmalate <=> 2-Isopropylmaleate + H2O (R03968, EC 4.2.1.33). Catalysed by 3-isopropylmalate/(R)-2-methylmalate dehydratase large subunit: leuC (CMM_1341); 3-isopropylmalate/(R)-2-methylmalate dehydratase small subunit: leuD (CMM_1342). Then: (2R,3S)-3-Isopropylmalate <=> 2-Isopropylmaleate + H2O (R04001, EC 4.2.1.33). Catalysed by 3-isopropylmalate/(R)-2-methylmalate dehydratase large subunit: leuC; 3-isopropylmalate/(R)-2-methylmalate dehydratase small subunit: leuD.
3) (2R,3S)-3-Isopropylmalate => 4-Methyl-2-oxopentanoate. (2R,3S)-3-Isopropylmalate + NAD+ <=> (2S)-2-Isopropyl-3-oxosuccinate + NADH + H+ (R04426, EC 1.1.1.85). Catalysed by 3-isopropylmalate dehydrogenase: leuB (CMM_1104). Then: 4-Methyl-2-oxopentanoate + CO2 <=> (2S)-2-Isopropyl-3-oxosuccinate (R01652). Non-enzymatic.

## Reaction sequence 3 (genes listed for only part of it)
1) Pyruvate => (R)-2-Methylmalate. Reaction R07399. No gene is listed for this step.
2) (R)-2-Methylmalate => 2-Methylmaleate. (R)-2-Methylmalate <=> 2-Methylmaleate + H2O (R03896, EC 4.2.1.35). Catalysed by 3-isopropylmalate/(R)-2-methylmalate dehydratase large subunit: leuC; 3-isopropylmalate/(R)-2-methylmalate dehydratase small subunit: leuD.
3) 2-Methylmaleate => D-erythro-3-Methylmalate. 2-Methylmaleate + H2O <=> D-erythro-3-Methylmalate (R03898, EC 4.2.1.35). Catalysed by 3-isopropylmalate/(R)-2-methylmalate dehydratase large subunit: leuC; 3-isopropylmalate/(R)-2-methylmalate dehydratase small subunit: leuD.
4) D-erythro-3-Methylmalate => 2-Oxobutanoate. 2-Oxobutanoate + CO2 + NADH + H+ <=> D-erythro-3-Methylmalate + NAD+ (R00994, EC 1.1.1.85). Catalysed by 3-isopropylmalate dehydrogenase: leuB.

## Further reactions
* L-Threonine => 2-Oxobutanoate. L-Threonine <=> 2-Oxobutanoate + Ammonia (R00996, EC 4.3.1.19). Catalysed by threonine dehydratase: ilvA (CMM_2245).
* L-Leucine <=> 4-Methyl-2-oxopentanoate. L-Leucine + 2-Oxoglutarate <=> 4-Methyl-2-oxopentanoate + L-Glutamate (R01090, EC 2.6.1.42). Catalysed by branched-chain amino acid aminotransferase: ilvE.

Name of this pathway: Valine, leucine and isoleucine biosynthesis - Clavibacter michiganensis subsp. michiganensis
KEGG pathway cmi00290
Class: Metabolism > Amino acid metabolism

## Modules complete in this genome
* Valine/isoleucine biosynthesis, pyruvate => valine / 2-oxobutanoate => isoleucine (M00019)
* Isoleucine biosynthesis, threonine => 2-oxobutanoate => isoleucine (M00570)
* Leucine biosynthesis, 2-oxoisovalerate => 2-oxoisocaproate (M00432)
